Ribosome 50S subunit in Emticicia oligotrophica DSM 17448

Genome GCF_000263195.1 (Bacteroidota); 32 of 33 orthologous groups present.

- RplA, Ribosomal protein L1 (COG0081): EMTOL_RS10740 (WP_015029306.1, 232 aa)
- RplB, Ribosomal protein L2 (COG0090): EMTOL_RS00890 (WP_015027369.1, 274 aa)
- RplC, Ribosomal protein L3 (COG0087): EMTOL_RS00905 (WP_015027372.1, 206 aa)
- RplD, Ribosomal protein L4 (COG0088): EMTOL_RS00900 (WP_015027371.1, 208 aa)
- RplE, Ribosomal protein L5 (COG0094): EMTOL_RS00845 (WP_015027360.1, 182 aa)
- RplF, Ribosomal protein L6P/L9E (COG0097): EMTOL_RS00830 (WP_015027357.1, 186 aa)
- RplI, Ribosomal protein L9 (COG0359): EMTOL_RS14905 (WP_015030139.1, 147 aa)
- RplJ, Ribosomal protein L10 (COG0244): EMTOL_RS10745 (WP_015029307.1, 177 aa)
- RplK, Ribosomal protein L11 (COG0080): EMTOL_RS10735 (WP_015029305.1, 145 aa)
- RplL, Ribosomal protein L7/L12 (COG0222): EMTOL_RS10750 (WP_015029308.1, 127 aa)
- RplM, Ribosomal protein L13 (COG0102): EMTOL_RS05215 (WP_015028229.1, 148 aa)
- RplN, Ribosomal protein L14 (COG0093): EMTOL_RS00855 (WP_015027362.1, 122 aa)
- RplP, Ribosomal protein L16/L10AE (COG0197): EMTOL_RS00870 (WP_015027365.1, 142 aa)
- RplQ, Ribosomal protein L17 (COG0203): EMTOL_RS00765 (WP_015027344.1, 185 aa)
- RplR, Ribosomal protein L18 (COG0256): EMTOL_RS00825 (WP_015027356.1, 115 aa)
- RplS, Ribosomal protein L19 (COG0335): EMTOL_RS16475 (WP_015030446.1, 118 aa)
- RplT, Ribosomal protein L20 (COG0292): EMTOL_RS18595 (WP_015030870.1, 114 aa)
- RplU, Ribosomal protein L21 (COG0261): EMTOL_RS11430 (WP_015029445.1, 103 aa)
- RplV, Ribosomal protein L22 (COG0091): EMTOL_RS00880 (WP_015027367.1, 114 aa)
- RplW, Ribosomal protein L23 (COG0089): EMTOL_RS00895 (WP_015027370.1, 95 aa)
- RplX, Ribosomal protein L24 (COG0198): EMTOL_RS00850 (WP_015027361.1, 112 aa)
- RplY, Ribosomal protein L25 (general stress protein Ctc) (COG1825): EMTOL_RS18305 (WP_041693656.1, 186 aa)
- RpmA, Ribosomal protein L27 (COG0211): EMTOL_RS11425 (WP_015029444.1, 85 aa)
- RpmB, Ribosomal protein L28 (COG0227): EMTOL_RS00045 (WP_015027202.1, 79 aa)
- RpmC, Ribosomal protein L29 (COG0255): EMTOL_RS00865 (WP_015027364.1, 60 aa)
- RpmD, Ribosomal protein L30/L7E (COG1841): EMTOL_RS00815 (WP_015027354.1, 59 aa)
- RpmE, Ribosomal protein L31 (COG0254): EMTOL_RS10615 (WP_015029282.1, 81 aa)
- RpmF, Ribosomal protein L32 (COG0333): EMTOL_RS09790 (WP_015029123.1, 63 aa)
- RpmG, Ribosomal protein L33 (COG0267): EMTOL_RS09225 (WP_015029009.1, 60 aa)
- RpmH, Ribosomal protein L34 (COG0230): EMTOL_RS22110 (WP_015029776.1, 51 aa)
- RpmI, Ribosomal protein L35 (COG0291): EMTOL_RS18600 (WP_015030871.1, 64 aa)
- RpmJ, Ribosomal protein L36 (COG0257): EMTOL_RS00790 (WP_015027349.1, 38 aa)
Not found in this genome: RplO (COG0200)
